Glycerol-3-phosphate acyltransferase (BcDNA.GH07066, mino, UniProt Q9Y137)

Organism: Drosophila melanogaster
EC: 2.3.1.15

Reactions catalysed
Glycerol 3-phosphate + Long-chain fatty acyl-CoA  => 1-Acyl-sn-glycerol 3-phosphate  + Coenzyme A
CoA1 + Glycerol 3-phosphate => Coenzyme A + LysoPA(16:0/0:0)
Tetradecanoyl-CoA  + Glycerol 3-phosphate => Coenzyme A + LysoPA(14:0/0:0)
Myristoleoyl-CoA + Glycerol 3-phosphate => Coenzyme A + LysoPA(14:1(9Z)/0:0)
Pentadecanoyl-CoA + Glycerol 3-phosphate => Coenzyme A + LysoPA(15:0/0:0)
Palmityl-CoA + Glycerol 3-phosphate => Coenzyme A + LysoPA(16:0/0:0)
Palmitoleyl-CoA + Glycerol 3-phosphate => Coenzyme A + LysoPA(16:1(9Z)/0:0)
Stearoyl-CoA + Glycerol 3-phosphate => Coenzyme A + LysoPA(18:0/0:0)
Oleoyl-CoA + Glycerol 3-phosphate => Coenzyme A + LysoPA(18:1(9Z)/0:0)
cis-Vaccenoyl-CoA + Glycerol 3-phosphate => Coenzyme A + LysoPA(18:1(11Z)/0:0)
Linoleoyl-CoA + Glycerol 3-phosphate => Coenzyme A + LysoPA(18:2(9Z,12Z)/0:0)
Stearidonoyl-CoA + Glycerol 3-phosphate => Coenzyme A + LysoPA(18:4(6Z,9Z,12Z,15Z)/0:0)
Eicosanoyl-CoA + Glycerol 3-phosphate => Coenzyme A + LysoPA(20:0/0:0)
Arachidonyl-CoA + Glycerol 3-phosphate => Coenzyme A + LysoPA(20:4(5Z,8Z,11Z,14Z)/0:0)
Docosanoyl-CoA + Glycerol 3-phosphate => Coenzyme A + LysoPA(22:0/0:0)
α-Linolenoyl-CoA + Glycerol 3-phosphate => Coenzyme A + LysoPA(18:3(9Z,12Z,15Z)/0:0)
Gondoyl-CoA + Glycerol 3-phosphate => Coenzyme A + LysoPA(20:1(11Z)/0:0)
Eicosatetraenoyl-CoA + Glycerol 3-phosphate => Coenzyme A + LysoPA(20:4(8Z,11Z,14Z,17Z)/0:0)
Erucoyl-CoA + Glycerol 3-phosphate => Coenzyme A + LysoPA(22:1(13Z)/0:0)